MapMan bin: Cytoskeleton organisation > plastid movement > accessory motility factor (KAC)
Species: Pisum sativum
Database: MapMan bin assignment (PLAZA 5.0)
Identifier: 20.5.2
Parent bin: Cytoskeleton organisation > plastid movement

Genes assigned to this bin (2):
- Psat4g117240
- Psat4g119320
